L-histidine biosynthesis in Tessaracoccus flavescens

Class: Amino-acid biosynthesis. Proteins placed by automatic annotation (unreviewed entries).

Sub-pathway: L-histidine from 5-phospho-alpha-D-ribose 1-diphosphate
Step 1 of 9: ATP phosphoribosyltransferase (EC 2.4.2.17). Genes: hisG (BW733_14770, A0A1Q2D0G9)
  1-(5-phospho-beta-D-ribosyl)-ATP + diphosphate = 5-phospho-alpha-D-ribose 1-diphosphate + ATP [RHEA:18473]
Step 2 of 9: phosphoribosyl-ATP diphosphatase (EC 3.6.1.31). Genes: hisE (BW733_14765, A0A1Q2D0J1)
  1-(5-phospho-beta-D-ribosyl)-ATP + H2O = 1-(5-phospho-beta-D-ribosyl)-5'-AMP + diphosphate + H(+) [RHEA:22828]
Step 3 of 9: phosphoribosyl-AMP cyclohydrolase (EC 3.5.4.19); phosphoribosyl-ATP diphosphatase (EC 3.6.1.31). Genes: hisI (BW733_16095, A0A1Q2D1C8)
  1-(5-phospho-beta-D-ribosyl)-5'-AMP + H2O = 1-(5-phospho-beta-D-ribosyl)-5-[(5-phospho-beta-D-ribosylamino)methylideneamino]imidazole-4-carboxamide [RHEA:20049]
  1-(5-phospho-beta-D-ribosyl)-ATP + H2O = 1-(5-phospho-beta-D-ribosyl)-5'-AMP + diphosphate + H(+) [RHEA:22828]
Step 4 of 9: 1-(5-phosphoribosyl)-5-[(5-phosphoribosylamino)methylideneamino]imidazole-4-carboxamide isomerase (EC 5.3.1.16). Genes: hisA (BW733_16185, A0A1Q2D104)
  1-(5-phospho-beta-D-ribosyl)-5-[(5-phospho-beta-D-ribosylamino)methylideneamino]imidazole-4-carboxamide = 5-[(5-phospho-1-deoxy-D-ribulos-1-ylimino)methylamino]-1-(5-phospho-beta-D-ribosyl)imidazole-4-carboxamide [RHEA:15469]
Step 5 of 9: imidazole glycerol-phosphate synthase (EC 4.3.2.10). Genes: hisF (BW733_15055, A0A1Q2D0R5)
  5-[(5-phospho-1-deoxy-D-ribulos-1-ylimino)methylamino]-1-(5-phospho-beta-D-ribosyl)imidazole-4-carboxamide + L-glutamine = D-erythro-1-(imidazol-4-yl)glycerol 3-phosphate + 5-amino-1-(5-phospho-beta-D-ribosyl)imidazole-4-carboxamide + L-glutamate + H(+) [RHEA:24793]
Step 5 of 9: imidazole glycerol-phosphate synthase (EC 4.3.2.10); glutaminase (EC 3.5.1.2). Genes: hisH (BW733_16180, A0A1Q2D179)
  5-[(5-phospho-1-deoxy-D-ribulos-1-ylimino)methylamino]-1-(5-phospho-beta-D-ribosyl)imidazole-4-carboxamide + L-glutamine = D-erythro-1-(imidazol-4-yl)glycerol 3-phosphate + 5-amino-1-(5-phospho-beta-D-ribosyl)imidazole-4-carboxamide + L-glutamate + H(+) [RHEA:24793]
  L-glutamine + H2O = L-glutamate + NH4(+) [RHEA:15889]
Step 6 of 9: imidazoleglycerol-phosphate dehydratase (EC 4.2.1.19). Genes: hisB (BW733_16175, A0A1Q2D192)
  D-erythro-1-(imidazol-4-yl)glycerol 3-phosphate = 3-(imidazol-4-yl)-2-oxopropyl phosphate + H2O [RHEA:11040]
Step 7 of 9: histidinol-phosphate transaminase (EC 2.6.1.9). Genes: hisC (BW733_16170, A0A1Q2D161)
  L-histidinol phosphate + 2-oxoglutarate = 3-(imidazol-4-yl)-2-oxopropyl phosphate + L-glutamate [RHEA:23744]
Step 9 of 9: histidinol dehydrogenase (EC 1.1.1.23). Genes: hisD (BW733_16165, A0A1Q2D1I4)
  L-histidinol + 2 NAD(+) + H2O = L-histidine + 2 NADH + 3 H(+) [RHEA:20641]
